A KEGG organism pathway
Organism: Fusobacterium mortiferum (Prokaryotes > Bacteria > Fusobacteriota > Fusobacterium)
Projected from a reference pathway through KEGG orthologs, so not all of it need apply to this organism.

Genes
* C4N19_06335: NAD-dependent DNA ligase LigA [K01972; EC 6.5.1.2]
* C4N19_05535: ATP-dependent helicase [K03657; EC 5.6.2.4]
* C4N19_10235: ATP-dependent helicase [K03657; EC 5.6.2.4]
* C4N19_12520: AAA family ATPase [K03657; EC 5.6.2.4]
* mfd (C4N19_02585): transcription-repair coupling factor [K03723; EC 5.6.2.4]

This pathway is Nucleotide excision repair - Fusobacterium mortiferum.
KEGG pathway fmo03420
Class: Genetic Information Processing > Replication and repair
